(R)-pantothenate biosynthesis in Puniceibacterium sediminis

Class: Cofactor biosynthesis. Proteins placed by automatic annotation (unreviewed entries).

Sub-pathway: (R)-pantoate from 3-methyl-2-oxobutanoate
Step 1 of 2: 3-methyl-2-oxobutanoate hydroxymethyltransferase (EC 2.1.2.11). Genes: panB (SAMN06265370_106112, A0A238WKY6)
  (6R)-5,10-methylene-5,6,7,8-tetrahydrofolate + 3-methyl-2-oxobutanoate + H2O = 2-dehydropantoate + (6S)-5,6,7,8-tetrahydrofolate [RHEA:11824]
Step 2 of 2: 2-dehydropantoate 2-reductase (EC 1.1.1.169). Genes: SAMN06265370_113121 (A0A238XZX1)
  (R)-pantoate + NADP(+) = 2-dehydropantoate + NADPH + H(+) [RHEA:16233]

Sub-pathway: (R)-pantothenate from (R)-pantoate and beta-alanine
Step 1 of 1: pantoate--beta-alanine ligase (AMP-forming) (EC 6.3.2.1). Genes: panC (SAMN06265370_106111, A0A238WL49)
  (R)-pantoate + beta-alanine + ATP = (R)-pantothenate + AMP + diphosphate + H(+) [RHEA:10912]
